# Phenylalanine metabolism - Yersinia similis
KEGG pathway ysi00360
Organism: Yersinia similis (Prokaryotes > Bacteria > Enterobacteria > Yersinia)
Derived from the reference map by orthology, which does not show that the pathway is active here.
Class: Metabolism > Amino acid metabolism

Reactions
- trans-Cinnamate => cis-3-(3-Carboxyethenyl)-3,5-cyclohexadiene-1,2-diol. trans-Cinnamate + Oxygen + NADH + H+ <=> cis-3-(3-Carboxyethenyl)-3,5-cyclohexadiene-1,2-diol + NAD+ (R06783, EC 1.14.12.19). Catalysed by 3-phenylpropionate/trans-cinnamate dioxygenase ferredoxin reductase component: BF17_03535.
- Phenylpropanoate => cis-3-(Carboxy-ethyl)-3,5-cyclo-hexadiene-1,2-diol. Phenylpropanoate + Oxygen + NADH + H+ <=> cis-3-(Carboxy-ethyl)-3,5-cyclo-hexadiene-1,2-diol + NAD+ (R06782, EC 1.14.12.19). Catalysed by 3-phenylpropionate/trans-cinnamate dioxygenase ferredoxin reductase component: BF17_03535.
- Phenylpyruvate <=> L-Phenylalanine. L-Phenylalanine + 2-Oxoglutarate <=> Phenylpyruvate + L-Glutamate (R00694, EC 2.6.1.1, 2.6.1.57, 2.6.1.9). Catalysed by aspartate aminotransferase: BF17_16285; histidinol-phosphate aminotransferase: BF17_17150; aromatic-amino-acid transaminase: BF17_09990.
- D-Phenylalanine => Phenylpyruvate. D-Phenylalanine + H2O + Quinone <=> Phenylpyruvate + Ammonia + Hydroquinone (R01374, EC 1.4.5.1). Catalysed by D-amino-acid dehydrogenase: BF17_19415.
- L-Phenylalanine => 2-Phenylacetamide. L-Phenylalanine + Oxygen <=> 2-Phenylacetamide + CO2 (R00698, EC 1.11.1.21). Catalysed by catalase-peroxidase: BF17_12405.
- L-Phenylalanine => Phenethylamine. L-Phenylalanine <=> Phenethylamine + CO2 (R00699, EC 4.1.1.28). Catalysed by aromatic-L-amino-acid/L-tryptophan decarboxylase: BF17_15105.
